Cofactor and Prosthetic Group Biosynthesis in Gordonia bronchialis DSM 43247
Subsystem of EMBL GEMs Gordonia bronchialis DSM 43247, a genome-scale metabolic model of Gordonia bronchialis DSM 43247. It holds 125 reactions and 121 genes.
The model file names no subsystems; reactions are grouped by the subsystem or pathway that their identifiers have in BiGG, VMH, KEGG or MetaCyc, so a group may be only a fragment of its pathway.

1. 4-amino-4-deoxychorismate synthase, EC 2.6.1.85
   Chorismate + L-Glutamine -> 4-amino-4-deoxychorismate + L-Glutamate  (cytosol)
   Genes: WP_012831975.1 and WP_012833335.1

2. 4-aminobenzoate synthase, EC 4.1.3.38
   4-amino-4-deoxychorismate -> 4-Aminobenzoate + H+ + Pyruvate  (cytosol)
   Genes: WP_012832844.1 or WP_083775575.1

3. Dihydropteroate synthase, EC 2.5.1.15
   4-Aminobenzoate + 6-hydroxymethyl-dihydropterin pyrophosphate -> Dihydropteroate + Diphosphate  (cytosol)
   Genes: WP_012835030.1 or WP_012835688.1

4. Dihydrofolate synthase, EC 6.3.2.17
   ATP + Dihydropteroate + L-Glutamate -> ADP + 7,8-Dihydrofolate + H+ + Phosphate  (cytosol)
   Genes: WP_012833864.1

5. Dihydrofolate reductase, EC 1.5.1.3
   7,8-Dihydrofolate + H+ + NADPH <-> NADP+ + 5,6,7,8-Tetrahydrofolate  (cytosol)
   Genes: WP_012833980.1

6. 1-deoxy-D-xylulose 5-phosphate synthase, EC 2.2.1.7
   Glyceraldehyde 3-phosphate + H+ + Pyruvate -> CO2 + 1-deoxy-D-xylulose 5-phosphate  (cytosol)
   Genes: WP_012834063.1

7. 1-deoxy-D-xylulose reductoisomerase, EC 1.1.1.267
   1-deoxy-D-xylulose 5-phosphate + H+ + NADPH -> 2-C-methyl-D-erythritol 4-phosphate + NADP+  (cytosol)
   Genes: WP_041919847.1

8. 2-C-methyl-D-erythritol 4-phosphate cytidylyltransferase, EC 2.7.7.60
   2-C-methyl-D-erythritol 4-phosphate + CTP + H+ -> 4-(cytidine 5'-diphospho)-2-C-methyl-D-erythritol + Diphosphate  (cytosol)
   Genes: WP_012832861.1

9. 4-(cytidine 5'-diphospho)-2-C-methyl-D-erythritol kinase, EC 2.7.1.148
   4-(cytidine 5'-diphospho)-2-C-methyl-D-erythritol + ATP -> 2-phospho-4-(cytidine 5'-diphospho)-2-C-methyl-D-erythritol + ADP + H+  (cytosol)
   Genes: WP_012833361.1

10. 2-C-methyl-D-erythritol 2,4-cyclodiphosphate synthase, EC 4.6.1.12
   2-phospho-4-(cytidine 5'-diphospho)-2-C-methyl-D-erythritol -> 2-C-methyl-D-erythritol 2,4-cyclodiphosphate + CMP  (cytosol)
   Genes: WP_012832862.1

11. 2C-methyl-D-erythritol 2,4 cyclodiphosphate dehydratase
   2-C-methyl-D-erythritol 2,4-cyclodiphosphate + NADH -> 1-hydroxy-2-methyl-2-(E)-butenyl 4-diphosphate + H2O + NAD+  (cytosol)
   Genes: WP_012833925.1 or WP_012834656.1

12. 1-hydroxy-2-methyl-2-(E)-butenyl 4-diphosphate reductase (dmpp), EC 1.17.1.2
   H+ + 1-hydroxy-2-methyl-2-(E)-butenyl 4-diphosphate + NADH -> Dimethylallyl diphosphate + H2O + NAD+  (cytosol)
   Genes: WP_012833517.1 or WP_012834601.1

13. Dimethylallyltranstransferase, EC 2.5.1.1
   Dimethylallyl diphosphate + Isopentenyl diphosphate -> Geranyl diphosphate + Diphosphate  (cytosol)
   Genes: WP_012834756.1

14. Geranyltranstransferase, EC 2.5.1.10
   Geranyl diphosphate + Isopentenyl diphosphate -> Farnesyl diphosphate + Diphosphate  (cytosol)
   Genes: WP_012833494.1

15. Octaprenyl pyrophosphate synthase, EC 2.5.1.90
   Farnesyl diphosphate + 5 Isopentenyl diphosphate -> All-trans-Octaprenyl diphosphate + 5 Diphosphate  (cytosol)
   Genes: WP_012832988.1

16. 1,4-dihydroxy-2-naphthoate octaprenyltransferase
   1,4-Dihydroxy-2-naphthoate + All-trans-Octaprenyl diphosphate -> 2-Demethylmenaquinone 8 + CO2 + H+ + Diphosphate  (cytosol)
   Genes: WP_012832938.1

17. S-adenosylmethione:2-demethylmenaquinone methyltransferase
   2-Demethylmenaquinone 8 + S-Adenosyl-L-methionine -> S-Adenosyl-L-homocysteine + H+ + Menaquinone 8  (cytosol)
   Genes: WP_012832076.1 or WP_012834990.1

18. Isopentenyl-diphosphate D-isomerase, EC 5.3.3.2
   Isopentenyl diphosphate <-> Dimethylallyl diphosphate  (cytosol)
   Genes: WP_012834338.1

19. 1-hydroxy-2-methyl-2-(E)-butenyl 4-diphosphate reductase (ipdp), EC 1.17.1.2
   H+ + 1-hydroxy-2-methyl-2-(E)-butenyl 4-diphosphate + NADH -> H2O + Isopentenyl diphosphate + NAD+  (cytosol)
   Genes: WP_012833517.1 or WP_012834601.1

20. Pyridoxine 5'-phosphate synthase
   1-deoxy-D-xylulose 5-phosphate + NAD+ + O-Phospho-4-hydroxy-L-threonine -> CO2 + H+ + 2 H2O + NADH + Pyridoxine 5'-phosphate + Phosphate  (cytosol)

21. Pyridoxine 5'-phosphate oxidase, EC 1.4.3.5
   O2 + Pyridoxine 5'-phosphate -> Hydrogen peroxide + Pyridoxal 5'-phosphate  (cytosol)
   Genes: WP_041919756.1

22. D-alanine transaminase
   D-Alanine + Pyridoxal 5'-phosphate -> Pyridoxamine 5'-phosphate + Pyruvate  (cytosol)
   Genes: WP_012833724.1

23. Hypothetical enyme, EC 3.1.3.74
   H2O + Pyridoxamine 5'-phosphate -> Phosphate + Pyridoxamine  (cytosol)
   Genes: WP_012832530.1

24. Pyridoxamine 5'-phosphate oxidase, EC 1.4.3.5
   H2O + O2 + Pyridoxamine 5'-phosphate -> Hydrogen peroxide + Ammonium + Pyridoxal 5'-phosphate  (cytosol)
   Genes: WP_041919756.1

25. Alanine transaminase
   L-Alanine + Pyridoxal 5'-phosphate -> Pyridoxamine 5'-phosphate + Pyruvate  (cytosol)
   Genes: WP_012833724.1

26. Pyridoxal 5-phosphate phosphatase, EC 3.1.3.74
   H2O + Pyridoxal 5'-phosphate -> Phosphate + Pyridoxal  (cytosol)
   Genes: WP_012832530.1

27. Pyridoxal kinase, EC 2.7.1.35
   ATP + Pyridoxal -> ADP + H+ + Pyridoxal 5'-phosphate  (cytosol)

28. Pyridoxine 5-phosphate phosphatase, EC 3.1.3.74
   H2O + Pyridoxine 5'-phosphate -> Phosphate + Pyridoxine  (cytosol)
   Genes: WP_012832530.1

29. Thiazole phosphate synthesis
   ATP + L-Cysteine + 1-deoxy-D-xylulose 5-phosphate + L-Tyrosine -> 4-Methyl-5-(2-phosphoethyl)-thiazole + L-Alanine + AMP + CO2 + H+ + H2O + Diphosphate + 4-Hydroxy-benzyl alcohol  (cytosol)
   Genes: WP_012836017.1 or WP_012836019.1

30. Thiamine-phosphate diphosphorylase, EC 2.5.1.3
   2-Methyl-4-amino-5-hydroxymethylpyrimidine diphosphate + 4-Methyl-5-(2-phosphoethyl)-thiazole + H+ -> Diphosphate + Thiamin monophosphate  (cytosol)
   Genes: WP_012836020.1

31. Thiamine-phosphate kinase, EC 2.7.4.16
   ATP + Thiamin monophosphate -> ADP + Thiamine diphosphate  (cytosol)
   Genes: WP_012834927.1 or WP_012836290.1

32. 2-oxoglutarate decarboxylase, EC 4.1.1.71
   2-Oxoglutarate + H+ + Thiamine diphosphate -> CO2 + Succinate semialdehyde-thiamin diphosphate anion  (cytosol)
   Genes: WP_012832978.1

33. 2-succinyl-6-hydroxy-2,4-cyclohexadiene 1-carboxylate synthase
   Isochorismate + Succinate semialdehyde-thiamin diphosphate anion -> 2-Succinyl-6-hydroxy-2,4-cyclohexadiene-1-carboxylate + Pyruvate + Thiamine diphosphate  (cytosol)
   Genes: WP_012832978.1

34. O-succinylbenzoate-CoA synthase, EC 4.2.1.113
   2-Succinyl-6-hydroxy-2,4-cyclohexadiene-1-carboxylate -> H2O + O-Succinylbenzoate  (cytosol)
   Genes: WP_012833041.1 or WP_012835478.1

35. O-succinylbenzoate-CoA ligase, EC 6.2.1.26
   ATP + CoA + O-Succinylbenzoate -> AMP + Diphosphate + O-Succinylbenzoyl-CoA  (cytosol)
   Genes: WP_085950395.1

36. 1,4-dihydroxy-2-napthoyl-CoA synthase
   H+ + O-Succinylbenzoyl-CoA -> 1,4-dihydroxy-2-napthoyl-CoA + H2O  (cytosol)
   Genes: WP_012834654.1

37. 1,4-dihydroxy-2-napthoyl-CoA thioesterase
   1,4-dihydroxy-2-napthoyl-CoA + H2O -> CoA + 1,4-Dihydroxy-2-naphthoate + H+  (cytosol)

38. Naphthoate synthase, EC 4.1.3.36
   O-Succinylbenzoyl-CoA -> CoA + 1,4-Dihydroxy-2-naphthoate  (cytosol)
   Genes: WP_012832971.1 or WP_012834654.1

39. Glutamyl-tRNA synthetase, EC 6.1.1.24
   ATP + L-Glutamate + TRNA (Glu) -> AMP + L-Glutamyl-tRNA(Glu) + Diphosphate  (cytosol)
   Genes: WP_012832337.1

40. Glutamyl-tRNA reductase, EC 1.2.1.70
   L-Glutamyl-tRNA(Glu) + H+ + NADPH -> L-Glutamate 1-semialdehyde + NADP+ + TRNA (Glu)  (cytosol)
   Genes: WP_012832902.1

41. Glutamate-1-semialdehyde aminotransferase, EC 5.4.3.8
   L-Glutamate 1-semialdehyde <-> 5-Amino-4-oxopentanoate  (cytosol)
   Genes: WP_083775528.1

42. Porphobilinogen synthase, EC 4.2.1.24
   2 5-Amino-4-oxopentanoate -> H+ + 2 H2O + Porphobilinogen  (cytosol)
   Genes: WP_012832905.1

43. Hydroxymethylbilane synthase, EC 4.3.1.8
   H2O + 4 Porphobilinogen -> Hydroxymethylbilane + 4 Ammonium  (cytosol)
   Genes: WP_012832903.1

44. Uroporphyrinogen-III synthase, EC 4.2.1.75
   Hydroxymethylbilane -> H2O + Uroporphyrinogen III  (cytosol)
   Genes: WP_012832904.1 or WP_012835212.1

45. Uroporphyrinogen methyltransferase, EC 2.1.1.107
   2 S-Adenosyl-L-methionine + Uroporphyrinogen III -> 2 S-Adenosyl-L-homocysteine + Dihydrosirohydrochlorin + H+  (cytosol)
   Genes: WP_012833949.1 or WP_012835212.1

46. Sirohydrochlorin dehydrogenase (NAD), EC 1.3.1.76
   Dihydrosirohydrochlorin + NAD+ -> H+ + NADH + Sirohydrochlorin  (cytosol)
   Genes: WP_012833949.1

47. Sirohydrochlorin ferrochelatase, EC 4.99.1.4
   Fe2+ + Sirohydrochlorin -> 3 H+ + Siroheme  (cytosol)
   Genes: WP_012833949.1

48. SHCHD3
   Dihydrosirohydrochlorin + NAD+ -> H+ + NADH + Sirohydrochlorin 2  (cytosol)
   Genes: WP_012833949.1

49. Uroporphyrinogen decarboxylase (uroporphyrinogen III), EC 4.1.1.37
   4 H+ + Uroporphyrinogen III -> 4 CO2 + Coproporphyrinogen III  (cytosol)
   Genes: WP_012834066.1

50. Coproporphyrinogen oxidase (O2 required), EC 1.3.3.3
   Coproporphyrinogen III + 2 H+ + O2 -> 2 CO2 + 2 H2O + Protoporphyrinogen IX  (cytosol)
   Genes: WP_041920596.1

51. Protoporphyrinogen oxidase (aerobic), EC 1.3.3.4
   1.5 O2 + Protoporphyrinogen IX -> 3 H2O + Protoporphyrin  (cytosol)
   Genes: WP_041920435.1 or WP_052298384.1

52. Ferrochelatase, EC 4.99.1.1
   Fe2+ + Protoporphyrin -> 2 H+ + Protoheme  (cytosol)
   Genes: WP_012834206.1

53. O-Phospho-4-hydroxy-L-threonine:2-oxoglutarate aminotransferase, EC 2.6.1.52
   L-Glutamate + 2-Oxo-3-hydroxy-4-phosphobutanoate <-> 2-Oxoglutarate + O-Phospho-4-hydroxy-L-threonine  (cytosol)
   Genes: WP_012833126.1

54. 4-Hydroxy-L-threonine synthase, EC 4.2.3.1
   H2O + O-Phospho-4-hydroxy-L-threonine -> 4-Hydroxy-L-threonine + Phosphate  (cytosol)
   Genes: WP_012833715.1

55. 4-Hydroxy-L-threonine kinase, EC 2.7.1
   4-Hydroxy-L-threonine + ATP -> ADP + H+ + O-Phospho-4-hydroxy-L-threonine  (cytosol)

56. S-adenosylmethione:2-demthylmenaquinole methyltransferase (menaquinone 8), EC 2.1.1.163
   2-Demethylmenaquinol 8 + S-Adenosyl-L-methionine -> S-Adenosyl-L-homocysteine + H+ + Menaquinol 8  (cytosol)
   Genes: WP_012834604.1 or WP_012834990.1

57. Aspartate 1-decarboxylase, EC 4.1.1.15
   L-Aspartate + H+ -> Beta-Alanine + CO2  (cytosol)
   Genes: WP_012835679.1

58. Pantothenate synthase, EC 6.3.2.1
   Beta-Alanine + ATP + (R)-Pantoate -> AMP + H+ + (R)-Pantothenate + Diphosphate  (cytosol)
   Genes: WP_012835680.1

59. Pantothenate kinase, EC 2.7.1.33
   ATP + (R)-Pantothenate -> D-4'-Phosphopantothenate + ADP + H+  (cytosol)
   Genes: WP_012833498.1 or WP_012835678.1

60. Phosphopantothenate-cysteine ligase, EC 6.3.2.5
   D-4'-Phosphopantothenate + CTP + L-Cysteine -> N-((R)-4-Phosphopantothenoyl)-L-cysteine + CMP + H+ + Diphosphate  (cytosol)
   Genes: WP_012834144.1

61. Phosphopantothenoylcysteine decarboxylase, EC 4.1.1.36
   N-((R)-4-Phosphopantothenoyl)-L-cysteine + H+ -> CO2 + Pantetheine 4'-phosphate  (cytosol)
   Genes: WP_012834144.1

62. Pantetheine-phosphate adenylyltransferase, EC 2.7.7.3
   ATP + H+ + Pantetheine 4'-phosphate -> Dephospho-CoA + Diphosphate  (cytosol)
   Genes: WP_012833879.1

63. Dephospho-CoA kinase, EC 2.7.1.24
   ATP + Dephospho-CoA -> ADP + CoA + H+  (cytosol)
   Genes: WP_012834599.1

64. L-aspartate oxidase, EC 1.5.99
   L-Aspartate + Fumarate -> H+ + Iminoaspartate + Succinate  (cytosol)
   Genes: WP_012836169.1

65. Quinolinate synthase, EC 2.5.1.72
   Dihydroxyacetone phosphate + Iminoaspartate -> 2 H2O + Phosphate + Quinolinate  (cytosol)
   Genes: WP_012834689.1

66. Nicotinate-nucleotide diphosphorylase (carboxylating), EC 2.4.2.19
   2 H+ + 5-Phospho-alpha-D-ribose 1-diphosphate + Quinolinate -> CO2 + Nicotinate D-ribonucleotide + Diphosphate  (cytosol)
   Genes: WP_012834688.1

67. Biotin synthase (ala-L producing)
   L-Cysteine + Dethiobiotin -> L-Alanine + Biotin + 2 H+  (cytosol)
   Genes: WP_012834696.1

68. Biotin synthase, EC 2.8.1.6
   Dethiobiotin + 2 Sulfur <-> Biotin + Hydrogen sulfide  (cytosol)
   Genes: WP_012834696.1

69. Cobinamide adenyltransferase, EC 2.5.1.17
   ATP + Cobinamide + H+ <-> Adenosyl cobinamide + Inorganic triphosphate  (cytosol)
   Genes: WP_012833941.1

70. Cob(I)alamin adenosyltransferase, EC 2.5.1.17
   ATP + Cob(I)alamin + H+ <-> Adenosylcobalamin + Inorganic triphosphate  (cytosol)
   Genes: WP_012833941.1

71. Cobinamide adenyltransferase
   ATP + Cobinamide + H2O -> Adenosyl cobinamide + Phosphate + Diphosphate  (cytosol)

72. Cob(I)alamin adenosyltransferase, EC 2.5.1.17
   ATP + Cob(I)alamin + H2O -> Adenosylcobalamin + Phosphate + Diphosphate  (cytosol)

73. Cyclic pyranopterin monophosphate synthase, EC 4.1.99.18
   GTP + H2O -> Cyclic pyranopterin monophosphate + Diphosphate  (cytosol)
   Genes: (WP_012833096.1 and WP_012833102.1) or (WP_012833096.1 and WP_012835461.1)

74. Molybdopterin synthase
   Cyclic pyranopterin monophosphate + Cu2+ + 2 MoaD Protein with thiocarboxylate -> 5 H+ + 2 MoaD Protein with carboxylate + Molybdopterin  (cytosol)

75. Molybdopterin synthase sulfurylase
   ATP + H+ + MoaD Protein with carboxylate -> MoaD Protein with bound AMP + Diphosphate  (cytosol)

76. MoaD sulfuration (nadh, assumed)
   IscS with bound sulfur + MoaD Protein with bound AMP + NADH -> AMP + IscS sulfur acceptor protein + MoaD Protein with thiocarboxylate + NAD+  (cytosol)

77. ISC Cysteine desulfuration
   L-Cysteine + IscS sulfur acceptor protein -> L-Alanine + IscS with bound sulfur  (cytosol)
   Genes: WP_083775700.1

78. Molybdopterin adenylyltransferase, EC 2.7.7.75
   ATP + H+ + Molybdopterin -> Adenylated molybdopterin + Diphosphate  (cytosol)
   Genes: WP_012833097.1

79. Bis-molybdenum cofactor synthase
   Molybdenum cofactor + Adenylated molybdopterin -> AMP + Bis-molybdenum cofactor + Cu2+  (cytosol)
   Genes: WP_012832589.1

80. Bis-molybdopterin guanine dinucleotide synthase (single GDP)
   Bis-molybdenum cofactor + GTP + H+ -> Bis-molybdopterin mono-guanine dinucleotide + Diphosphate  (cytosol)
   Genes: WP_012833862.1

81. Bis-molybdopterin guanine dinucleotide synthase
   Bis-molybdopterin mono-guanine dinucleotide + GTP + H+ -> Bis-molybdopterin guanine dinucleotide + Diphosphate  (cytosol)
   Genes: WP_012833862.1

82. Molybdenum cofactor synthase
   2 H+ + Molybdate + Adenylated molybdopterin -> AMP + Cu2+ + H2O + Molybdenum cofactor  (cytosol)
   Genes: WP_012832589.1

83. 3,4-Dihydroxy-2-butanone-4-phosphate synthase, EC 4.1.99.12
   D-Ribulose 5-phosphate -> 3,4-dihydroxy-2-butanone 4-phosphate + Formate + H+  (cytosol)
   Genes: WP_012834457.1

84. Riboflavin synthase, EC 2.5.1.78
   4-(1-D-Ribitylamino)-5-aminouracil + 3,4-dihydroxy-2-butanone 4-phosphate -> 6,7-Dimethyl-8-(1-D-ribityl)lumazine + 2 H2O + Phosphate  (cytosol)
   Genes: WP_012834151.1 and WP_012834153.1

85. Riboflavin synthase, EC 2.5.1.9
   2 6,7-Dimethyl-8-(1-D-ribityl)lumazine -> 4-(1-D-Ribitylamino)-5-aminouracil + Riboflavin  (cytosol)
   Genes: WP_012834151.1 and WP_012834153.1

86. Riboflavin kinase, EC 2.7.1.26
   ATP + Riboflavin -> ADP + FMN + H+  (cytosol)
   Genes: WP_041920464.1 or WP_083775688.1

87. FMN adenylyltransferase, EC 2.7.7.2
   ATP + FMN + H+ -> FAD + Diphosphate  (cytosol)
   Genes: WP_083775688.1

88. FMN reductase, EC 1.5.1.42
   FMN + H+ + NADH -> Reduced FMN + NAD+  (cytosol)
   Genes: WP_012833827.1 or WP_012835012.1 or WP_012835418.1 or WP_012835862.1

89. FMN reductase, EC 1.5.1.39
   FMN + H+ + NADPH -> Reduced FMN + NADP+  (cytosol)
   Genes: WP_012835012.1 or WP_012835418.1 or WP_012835862.1

90. Erythrose 4-phosphate dehydrogenase, EC 1.2.1.72
   D-Erythrose 4-phosphate + H2O + NAD+ <-> 4-Phospho-D-erythronate + 2 H+ + NADH  (cytosol)

91. Erythronate 4-phosphate (4per) dehydrogenase, EC 1.1.1.290
   4-Phospho-D-erythronate + NAD+ <-> H+ + NADH + 2-Oxo-3-hydroxy-4-phosphobutanoate  (cytosol)

92. GDP diphosphokinase, EC 2.7.6.5
   ATP + GDP -> AMP + H+ + Guanosine 3',5'-bis(diphosphate)  (cytosol)

93. Guanosine-3',5'-bis(diphosphate) 3'-diphosphatase, EC 3.1.7.2
   H2O + Guanosine 3',5'-bis(diphosphate) -> GDP + Diphosphate  (cytosol)
   Genes: WP_012833404.1

94. Glutathione oxidoreductase, EC 1.8.1.7
   Oxidized glutathione + H+ + NADPH <-> 2 Reduced glutathione + NADP+  (cytosol)
   Genes: WP_012833936.1

95. Formaldehyde glutathione ligase (spontaneous), EC 4.4.1.22
   Formaldehyde + Reduced glutathione <-> Hydroxymethylglutathione  (cytosol)
   Genes: none (spontaneous)

96. Formaldehyde dehydrogenase, EC 1.1.1, 1.1.1.284
   Hydroxymethylglutathione + NAD+ <-> S-Formylglutathione + H+ + NADH  (cytosol)
   Genes: WP_012835504.1 or WP_012836110.1

97. S-Formylglutathione hydralase, EC 3.1.2.12
   S-Formylglutathione + H2O -> Formate + Reduced glutathione + H+  (cytosol)
   Genes: WP_012832234.1 or WP_012835412.1 or WP_083775666.1

98. GTP cyclohydrolase I, EC 3.5.4.16
   GTP + H2O -> 2-Amino-4-hydroxy-6-(erythro-1,2,3-trihydroxypropyl)dihydropteridine triphosphate + Formate + H+  (cytosol)
   Genes: WP_012835689.1

99. Dihydroneopterin triphosphate pyrophosphatase, EC 3.6.1.67
   2-Amino-4-hydroxy-6-(erythro-1,2,3-trihydroxypropyl)dihydropteridine triphosphate + H2O -> Dihydroneopterin monophosphate + H+ + Diphosphate  (cytosol)
   Genes: WP_006902503.1 or WP_012832720.1 or WP_012835190.1 or WP_012836166.1 or WP_083775696.1

100. Dihydroneopterin monophosphate dephosphorylase, EC 3.6.1.-
   Dihydroneopterin monophosphate + H2O -> Dihydroneopterin + Phosphate  (cytosol)
   Genes: WP_006902503.1 or WP_012832416.1 or WP_012832720.1 or WP_012836166.1

101. Dihydroneopterin aldolase reversible, EC 4.1.2.25
   Dihydroneopterin <-> 6-hydroxymethyl dihydropterin + Glycolaldehyde  (cytosol)
   Genes: WP_012835687.1

102. 6-hydroxymethyl-dihydropterin pyrophosphokinase, EC 2.7.6.3
   6-hydroxymethyl dihydropterin + ATP -> 6-hydroxymethyl-dihydropterin pyrophosphate + AMP + H+  (cytosol)

103. GTP cyclohydrolase II (25drapp), EC 3.5.4.25
   GTP + 3 H2O -> 2,5-Diamino-6-(ribosylamino)-4-(3H)-pyrimidinone 5'-phosphate + Formate + 2 H+ + Diphosphate  (cytosol)

104. Diaminohydroxyphosphoribosylaminopryrimidine deaminase (25drapp), EC 3.5.4.26
   2,5-Diamino-6-(ribosylamino)-4-(3H)-pyrimidinone 5'-phosphate + H+ + H2O -> 5-Amino-6-(5'-phosphoribosylamino)uracil + Ammonium  (cytosol)
   Genes: WP_012834150.1 or WP_012835129.1

105. 5-amino-6-(5-phosphoribosylamino)uracil reductase, EC 1.1.1.193
   5-Amino-6-(5'-phosphoribosylamino)uracil + H+ + NADPH -> 5-Amino-6-(5'-phosphoribitylamino)uracil + NADP+  (cytosol)
   Genes: WP_012834074.1 or WP_012835129.1

106. Pyrimidine phosphatase, EC 3.1.3.-
   5-Amino-6-(5'-phosphoribitylamino)uracil + H2O -> 4-(1-D-Ribitylamino)-5-aminouracil + Phosphate  (cytosol)

107. GTP diphosphokinase, EC 2.7.6.5
   ATP + GTP -> AMP + Guanosine 3'-diphosphate 5'-triphosphate + H+  (cytosol)
   Genes: WP_012834108.1 or WP_083775644.1

108. Guanosine 3'-diphosphate 5'-triphosphate 3'-diphosphatase, EC 3.1.7.2
   Guanosine 3'-diphosphate 5'-triphosphate + H2O -> GTP + Diphosphate  (cytosol)
   Genes: WP_012833404.1

109. Hydroxymethylpyrimidine kinase (ATP), EC 2.7.1.49
   4-Amino-5-hydroxymethyl-2-methylpyrimidine + ATP -> 4-Amino-2-methyl-5-phosphomethylpyrimidine + ADP + H+  (cytosol)
   Genes: WP_012832562.1 or WP_041920530.1

110. Phosphomethylpyrimidine kinase, EC 2.7.4.7
   4-Amino-2-methyl-5-phosphomethylpyrimidine + ATP -> 2-Methyl-4-amino-5-hydroxymethylpyrimidine diphosphate + ADP  (cytosol)
   Genes: WP_012832562.1 or WP_041920530.1

111. Isochorismate synthase, EC 5.4.4.2
   Chorismate <-> Isochorismate  (cytosol)
   Genes: WP_012835702.1

112. Isochorismatase, EC 3.3.2.1
   H2O + Isochorismate -> 2,3-Dihydro-2,3-dihydroxybenzoate + Pyruvate  (cytosol)
   Genes: WP_012832552.1 or WP_012834222.1

113. 2,3-dihydro-2,3-dihydroxybenzoate dehydrogenase, EC 1.3.1.28
   2,3-Dihydro-2,3-dihydroxybenzoate + NAD+ <-> 2,3-Dihydroxybenzoate + H+ + NADH  (cytosol)
   Genes: WP_012834221.1

114. 2,3-dihydroxybenzoate adenylate synthase, EC 2.7.7.58
   2,3-Dihydroxybenzoate + ATP + H+ -> (2,3-Dihydroxybenzoyl)adenylate + Diphosphate  (cytosol)
   Genes: WP_083775578.1

115. Enterochelin synthase
   3 (2,3-Dihydroxybenzoyl)adenylate + 3 L-seryl-AMP -> 6 AMP + Enterochelin + 9 H+  (cytosol)
   Genes: WP_012833479.1 or WP_012833963.1

116. Enterochelin synthase
   3 (2,3-Dihydroxybenzoyl)adenylate + 3 L-seryl-AMP -> 6 AMP + Enterochelin + 6 H+  (cytosol)
   Genes: WP_012833963.1

117. 3-methyl-2-oxobutanoate hydroxymethyltransferase, EC 2.1.2.11
   3-Methyl-2-oxobutanoate + H2O + 5,10-Methylenetetrahydrofolate -> 2-Dehydropantoate + 5,6,7,8-Tetrahydrofolate  (cytosol)
   Genes: WP_012834812.1

118. 2-dehydropantoate 2-reductase, EC 1.1.1.169
   2-Dehydropantoate + H+ + NADPH -> NADP+ + (R)-Pantoate  (cytosol)

119. NAD diphosphatase, EC 3.6.1.9
   H2O + NAD+ -> AMP + 2 H+ + NMN  (cytosol)
   Genes: WP_012834971.1 or WP_012835205.1

120. NMN nucleosidase, EC 3.2.2.14
   H2O + NMN -> H+ + Nicotinamide + Alpha-D-Ribose 5-phosphate  (cytosol)

121. Nicotinamidase, EC 3.5.1.19
   H2O + Nicotinamide -> Nicotinate + Ammonium  (cytosol)
   Genes: WP_012833770.1 or WP_012834587.1 or WP_012835800.1

122. Nicotinic acid mononucleotide pyrophosphorylase, EC 6.3.4.21
   ATP + H2O + Nicotinate + 5-Phospho-alpha-D-ribose 1-diphosphate -> ADP + Nicotinate D-ribonucleotide + Phosphate + Diphosphate  (cytosol)
   Genes: WP_012833771.1

123. NAD kinase, EC 2.7.1.23
   ATP + NAD+ -> ADP + H+ + NADP+  (cytosol)
   Genes: WP_012834558.1

124. Ribosylnicotinamide kinase, EC 2.7.1.22
   ATP + N Ribosylnicotinamide C11H15N2O5 -> ADP + H+ + NMN  (cytosol)
   Genes: WP_012832366.1

125. (L-seryl)adenylate synthase
   ATP + H+ + L-Serine <-> Diphosphate + L-seryl-AMP  (cytosol)
   Genes: WP_012832555.1

Genes: WP_012833715.1, WP_012832844.1, WP_083775575.1, WP_012831975.1, WP_012833335.1, WP_012833724.1, WP_012834604.1, WP_012834990.1, WP_012832076.1, WP_012834074.1, WP_012835129.1, WP_012835679.1, WP_012836169.1, WP_012832589.1, WP_012833862.1, WP_012834696.1, WP_012833941.1, WP_012833361.1, WP_012833096.1, WP_012833102.1, WP_012835461.1, WP_041920596.1, WP_012834457.1, WP_012834221.1, WP_083775578.1, WP_012833980.1, WP_012833864.1, WP_012832938.1, WP_012834654.1, WP_012835687.1, WP_012834150.1, WP_012835030.1, WP_012835688.1, WP_012834756.1, WP_012833517.1, WP_012834601.1, WP_006902503.1, WP_012832416.1, WP_012832720.1, WP_012836166.1, WP_012835190.1, WP_083775696.1, WP_012834599.1, WP_041919847.1, WP_012834063.1, WP_012833479.1, WP_012833963.1, WP_012835504.1, WP_012836110.1, WP_012834206.1, WP_083775688.1, WP_012833827.1, WP_012835012.1, WP_012835418.1, WP_012835862.1, WP_083775528.1, WP_012833404.1, WP_012832902.1, WP_012832337.1, WP_012833494.1, WP_012833936.1, WP_012835689.1, WP_012834108.1, WP_083775644.1, WP_012832903.1, WP_012832562.1, WP_041920530.1, WP_012832530.1, WP_012835702.1, WP_012832552.1, WP_012834222.1, WP_083775700.1, WP_012834338.1, WP_012833925.1, WP_012834656.1, WP_012832862.1, WP_012832861.1, WP_012834812.1, WP_012833097.1, WP_012834971.1, WP_012835205.1, WP_012834558.1, WP_012833771.1, WP_012833770.1, WP_012834587.1, WP_012835800.1, WP_012834688.1, WP_012832971.1, WP_012832988.1, WP_012833126.1, WP_012832978.1, WP_012835680.1, WP_041919756.1, WP_012833498.1, WP_012835678.1, WP_012832905.1, WP_012834144.1, WP_041920435.1, WP_052298384.1, WP_012833879.1, WP_012834689.1, WP_041920464.1, WP_012834151.1, WP_012834153.1, WP_012832366.1, WP_012832555.1, WP_012832234.1, WP_012835412.1, WP_083775666.1, WP_012833949.1, WP_085950395.1, WP_012833041.1, WP_012835478.1, WP_012836017.1, WP_012836019.1, WP_012834927.1, WP_012836290.1, WP_012836020.1, WP_012835212.1, WP_012832904.1, WP_012834066.1